Neisseria gonorrhoeae NCCP11945
===============================

Carbohydrate-active enzymes of this genome, by CAZy family (locus or protein name [GenBank protein]).
Taxonomy ID: 521006
Lineage: cellular organisms; Bacteria; Pseudomonadati; Pseudomonadota; Betaproteobacteria; Neisseriales; Neisseriaceae; Neisseria; Neisseria gonorrhoeae
Glycoside Hydrolases (GH) in 12 proteins; GlycosylTransferases (GT) in 23 proteins; Carbohydrate Esterases (CE) in 1 proteins; Carbohydrate-Binding Modules (CBM) in 2 proteins

GH3
  NGK_0181 [ACF28879.1]
GH23
  NGK_0753 [ACF29434.1]
  NGK_2609 [ACF31208.1]
GH23+CBM50+CBM50
  NGK_1308 [ACF29983.1]
GH65
  NGK_1864 (fragment) [ACF30502.1]
  NGK_1865 (fragment) [ACF30503.1]
  NGK_1866 (fragment) [ACF30504.1]
GH102
  NGK_2183 [ACF30787.1]
GH103
  NGK_1288 [ACF29963.1]
GH104
  NGK_1066 (fragment) [ACF29743.1]
GHnc
  NGK_1087 [ACF29764.1]
  NGK_2127 [ACF30735.1]
GT2
  NGK_0339 (fragment) [ACF29032.1]
  NGK_1476 (fragment) [ACF30141.1]
  NGK_1584 [ACF30238.1]
  NGK_2630 (fragment) [ACF31229.1]
  NGK_2634 (fragment) [ACF31233.1]
GT4
  NGK_1585 [ACF30239.1]
  NGK_0585 (fragment) [ACF29276.1]
  NGK_0587 (fragment) [ACF29278.1]
  NGK_2516 [ACF31116.1]
  NGK_2533 (fragment) [ACF31133.1]
  NGK_2534 (fragment) [ACF31134.1]
GT8
  NGK_2632 [ACF31231.1]
GT9
  NGK_0802 [ACF29483.1]
  NGK_2317 [ACF30921.1]
GT19
  NGK_2492 [ACF31092.1]
GT25
  NGK_2631 [ACF31230.1]
  NGK_2635 [ACF31234.1]
GT28
  NGK_1822 [ACF30461.1]
GT30
  NGK_2338 [ACF30942.1]
GT51
  NGK_1906 [ACF30543.1]
  NGK_0142 [ACF28840.1]
GT52
  NGK_0687 [ACF29370.1]
GT119
  NGK_1823 [ACF30462.1]
CE11
  NGK_2163 [ACF30771.1]
CBM50
  NGK_0725 [ACF29406.1]